Organism: Brassica oleracea
Source: MapMan bin assignment (PLAZA 5.0)

Genes assigned to this bin (3):
- BolC4t26110H
- BolC6t37044H
- BolC8t47258H

MapMan bin: Protein biosynthesis > translation initiation > Pre-Initiation Complex (PIC) module > eIF2 Met-tRNA binding factor activity > eIF2-GDP recycling complex (eIF2B) > component eIF2B-delta
Identifier: 17.4.1.2.3.4
Parent bin: Protein biosynthesis > translation initiation > Pre-Initiation Complex (PIC) module > eIF2 Met-tRNA binding factor activity > eIF2-GDP recycling complex (eIF2B)
